Pyrimidine metabolism in Peptostreptococcus sp. MV1 (metagenomic species pangenome msp_1063c)
Subsystem of Gut microbiome atlas model msp_1063c, a genome-scale metabolic model of Peptostreptococcus sp. MV1 (metagenomic species pangenome msp_1063c). It holds 45 reactions.
The model file names no subsystems; reactions are grouped by the subsystem or pathway that their identifiers have in BiGG, VMH, KEGG or MetaCyc, so a group may be only a fragment of its pathway.

1. Cytidine-5'-monophosphate phosphohydrolase, EC 3.1.3.5, 3.1.3.5
   H2O + CMP → Phosphate + H+ + Cytidine  (cytosol)

2. ATP:cytidine 5'-phosphotransferase, EC 2.7.1.48
   ATP + Cytidine → ADP + CMP  (cytosol)

3. UTP:cytidine 5'-phosphotransferase, EC 2.7.1.48
   UTP + Cytidine → UDP + CMP  (cytosol)

4. GTP:cytidine 5'-phosphotransferase, EC 2.7.1.48
   GTP + Cytidine → GDP + CMP  (cytosol)

5. ITP:cytidine 5'-phosphotransferase, EC 2.7.1.48
   ITP + Cytidine → CMP + IDP  (cytosol)

6. Cytidine aminohydrolase, EC 3.5.4.5
   H2O + H+ + Cytidine → NH3 + Uridine  (cytosol)

7. ATP:uridine 5'-phosphotransferase, EC 2.7.1.48
   ATP + Uridine → ADP + UMP  (cytosol)

8. ATP:nucleoside-phosphate phosphotransferase, EC 2.7.4.4, 2.7.4.14, 2.7.4.22, 2.7.4.-
   ATP + UMP ⇌ ADP + UDP  (cytosol)

9. Uridine 5'-monophosphate phosphohydrolase, EC 3.1.3.5, 3.1.3.5
   H2O + UMP → Phosphate + H+ + Uridine  (cytosol)

10. UTP:uridine 5'-phosphotransferase, EC 2.7.1.48
   UTP + Uridine → UDP + UMP  (cytosol)

11. Orotidine-5'-phosphate carboxy-lyase, EC 4.1.1.23
   H+ + Orotidylic acid ⇌ CO2 + UMP  (cytosol)

12. GTP:uridine 5'-phosphotransferase, EC 2.7.1.48
   GTP + Uridine → GDP + UMP  (cytosol)

13. ITP:uridine 5'-phosphotransferase, EC 2.7.1.48
   ITP + Uridine → IDP + UMP  (cytosol)

14. Uridine ribohydrolase, EC 3.2.2.3, 3.2.2.8
   H2O + Uridine ⇌ Uracil + D-Ribose  (cytosol)

15. UMP:pyrophosphate phosphoribosyltransferase, EC 2.4.2.9
   Uracil + PRPP → PPi + UMP  (cytosol)

16. Uridine:orthophosphate ribosyltransferase, EC 2.4.2.2, 2.4.2.3
   Phosphate + H+ + Uridine ⇌ Uracil + Ribose 1-phosphate  (cytosol)

17. deoxyuridine:orthophosphate 2-deoxy-D-ribosyltransferase, EC 2.4.2.1, 2.4.2.4, 2.4.2.23, 2.4.2.2
   Phosphate + H+ + Deoxyuridine ⇌ Uracil + deoxyribose-1-phosphate  (cytosol)

18. Thymidine:orthophosphate deoxyribosyltransferase, EC 2.4.2.4
   Phosphate + H+ + Thymidine ⇌ Thymine + deoxyribose-1-phosphate  (cytosol)

19. Cytidine:orthophosphate alpha-D-ribosyltransferase, EC 2.4.2.2
   Phosphate + H+ + Cytidine ⇌ Cytosine + Ribose 1-phosphate  (cytosol)

20. dGTP:uridine 5'-phosphotransferase, EC 2.7.1.48
   dGTP + Uridine → UMP + dGDP  (cytosol)

21. dUTP:uridine 5'-phosphotransferase, EC 2.7.1.48
   Uridine + dUTP → UMP + dUDP  (cytosol)

22. ATP:dTMP phosphotransferase, EC 2.7.4.4, 2.7.4.9
   ATP + dUMP ⇌ ADP + dUDP  (cytosol)

23. dGTP:cytidine 5'-phosphotransferase, EC 2.7.1.48
   dGTP + Cytidine → CMP + dGDP  (cytosol)

24. dUTP:cytidine 5'-phosphotransferase, EC 2.7.1.48
   dUTP + Cytidine → CMP + dUDP  (cytosol)

25. ATP:CMP phosphotransferase, EC 2.7.4.14
   ATP + CMP ⇌ ADP + CDP  (cytosol)

26. Carbon-dioxide:L-glutamine amido-ligase (ADP-forming,, EC 6.3.5.5
   H2O + 2 ATP + L-Glutamine + H2CO3 → 2 ADP + Phosphate + L-Glutamate + H+ + Carbamoylphosphate  (cytosol)

27. Carbamoyl-phosphate:L-aspartate carbamoyltransferase, EC 2.1.3.2
   L-Aspartate + Carbamoylphosphate → Phosphate + 2 H+ + N-Carbamoyl-L-aspartate  (cytosol)

28. (S)-Dihydroorotate amidohydrolase, EC 3.5.2.3
   H2O + S-Dihydroorotate ⇌ H+ + N-Carbamoyl-L-aspartate  (cytosol)

29. P1,P4-Bis(5'-nucleosyl)-tetraphosphate nucleotidohydrolase, EC 3.6.1.17
   H2O + UppppU → UTP + UMP  (cytosol)

30. UTP:ammonia ligase(ADP-forming), EC 6.3.4.2
   H2O + ATP + L-Glutamine + UTP → ADP + Phosphate + L-Glutamate + CTP + 2 H+  (cytosol)

31. CTP aminohydrolase, EC 3.5.4.13
   H2O + CTP + H+ → NH3 + UTP  (cytosol)

32. Ribonucleotide reductase: UTP, EC 1.17.4.2
   UTP + trdrd → H2O + dUTP + trdox  (cytosol)

33. dUTP nucleotidohydrolase, EC 3.6.1.19, 3.6.1.23
   H2O + dUTP → PPi + dUMP  (cytosol)

34. 5'-nucleotidase (dUMP), EC 3.1.3.5, 3.1.3.5
   H2O + dUMP → Phosphate + H+ + Deoxyuridine  (cytosol)

35. ATP:deoxyuridine 5'-phosphotransferase, EC 2.7.1.21
   ATP + Deoxyuridine → ADP + dUMP  (cytosol)

36. (S)-Dihydroorotate:(acceptor) oxidoreductase, EC 1.3.1.14, 1.3.99.11, 1.3.3.2
   NADH + H+ + Orotate → NAD + S-Dihydroorotate  (cytosol)

37. Orotidine-5'-phosphate:pyrophosphate phosphoribosyltransferase, EC 2.4.2.10
   PRPP + Orotate → PPi + Orotidylic acid  (cytosol)

38. ATP:dTMP phosphotransferase, EC 2.7.4.12, 2.7.4.9
   ATP + dTMP ⇌ ADP + dTDP  (cytosol)

39. Deoxycytidine aminohydrolase, EC 3.5.4.14, 3.5.4.5
   H2O + H+ + Deoxycytidine → NH3 + Deoxyuridine  (cytosol)

40. 2',3'-Cyclic UMP 3'-nucleotidohydrolase, EC 3.1.4.16
   H2O + 2',3'-Cyclic UMP → 3'-UMP  (cytosol)

41. Uridine 3'-monophosphate phosphohydrolase, EC 3.1.3.6
   H2O + 3'-UMP → Phosphate + H+ + Uridine  (cytosol)

42. 2',3'-Cyclic CMP 3'-nucleotidohydrolase, EC 3.1.4.16
   H2O + 2',3'-Cyclic CMP → 3'-CMP  (cytosol)

43. Cytidine 3'-phosphate phosphohydrolase, EC 3.1.3.6
   H2O + 3'-CMP → Phosphate + H+ + Cytidine  (cytosol)

44. TRDR, EC 1.6.4.5, 1.8.1.9
   NADP + trdrd → NADPH + H+ + trdox  (cytosol)

45. 2'-Deoxyuridine 5'-diphosphate:oxidized-thioredoxin, EC 1.17.4.1
   UDP + trdrd → H2O + dUDP + trdox  (cytosol)